Cytoskeleton organisation
Solanum tuberosum, MapMan bin assignment (Mercator4 v7, UniTato)

Identifier: 20
Child terms with annotated genes: Cytoskeleton organisation > microtubular network (148); Cytoskeleton organisation > microfilament network (169); Cytoskeleton organisation > plastid movement (12); Cytoskeleton organisation > endoplasmic reticulum (ER) - cell/organelle membrane contact (27); Cytoskeleton organisation > actin and tubulin folding (35); Cytoskeleton organisation > nuclear dynamics (19); Cytoskeleton organisation > cytoskeleton-plasma membrane-cell wall interface (4)

Cytoskeleton organisation > microtubular network (148):
Soltu.DM.01G002520, Soltu.DM.01G006390, Soltu.DM.01G008180, Soltu.DM.01G012720, Soltu.DM.01G017980, Soltu.DM.01G021820, Soltu.DM.01G028680, Soltu.DM.01G028970, Soltu.DM.01G032130, Soltu.DM.01G036010, Soltu.DM.01G036300, Soltu.DM.01G036660, Soltu.DM.01G037530, Soltu.DM.01G038220, Soltu.DM.01G038600, Soltu.DM.01G039860, Soltu.DM.01G046510, Soltu.DM.01G046590, Soltu.DM.01G048230, Soltu.DM.01G050020, Soltu.DM.01G050230, Soltu.DM.02G006150, Soltu.DM.02G006300, Soltu.DM.02G009360, Soltu.DM.02G009500,
Soltu.DM.02G010640, Soltu.DM.02G010690, Soltu.DM.02G011130, Soltu.DM.02G016360, Soltu.DM.02G020000, Soltu.DM.02G020960, Soltu.DM.02G024240, Soltu.DM.02G027030, Soltu.DM.02G027130, Soltu.DM.02G028210, Soltu.DM.02G030760, Soltu.DM.02G031800, Soltu.DM.02G033780, Soltu.DM.02G033880, Soltu.DM.03G000700, Soltu.DM.03G006800, Soltu.DM.03G009310, Soltu.DM.03G012390, Soltu.DM.03G017650, Soltu.DM.03G017950, Soltu.DM.03G020280, Soltu.DM.03G024760, Soltu.DM.03G028400, Soltu.DM.03G029120, Soltu.DM.03G030460,
Soltu.DM.03G033640, Soltu.DM.03G035510, Soltu.DM.03G036860, Soltu.DM.04G011020, Soltu.DM.04G012420, Soltu.DM.04G029820, Soltu.DM.04G030920, Soltu.DM.04G031730, Soltu.DM.04G032260, Soltu.DM.04G032800, Soltu.DM.04G033360, Soltu.DM.04G034310, Soltu.DM.04G036180, Soltu.DM.04G036380, Soltu.DM.04G036630, Soltu.DM.05G000910, Soltu.DM.05G004840, Soltu.DM.05G008430, Soltu.DM.05G024650, Soltu.DM.06G000020, Soltu.DM.06G002130, Soltu.DM.06G003500, Soltu.DM.06G013160, Soltu.DM.06G014790, Soltu.DM.06G017050,
Soltu.DM.06G017400, Soltu.DM.06G019350, Soltu.DM.06G025080, Soltu.DM.06G028020, Soltu.DM.06G028440, Soltu.DM.06G031040, Soltu.DM.06G031950, Soltu.DM.06G033370, Soltu.DM.06G033380, Soltu.DM.07G000950, Soltu.DM.07G013390, Soltu.DM.07G018700, Soltu.DM.07G025420, Soltu.DM.07G026920, Soltu.DM.07G027720, Soltu.DM.08G001430, Soltu.DM.08G002090, Soltu.DM.08G005390, Soltu.DM.08G010440, Soltu.DM.08G011400, Soltu.DM.08G018390, Soltu.DM.08G026240, Soltu.DM.08G027850, Soltu.DM.08G028220, Soltu.DM.09G002160,
Soltu.DM.09G002930, Soltu.DM.09G004190, Soltu.DM.09G006460, Soltu.DM.09G007000, Soltu.DM.09G018600, Soltu.DM.09G020170, Soltu.DM.09G023560, Soltu.DM.09G023790, Soltu.DM.09G025810, Soltu.DM.09G026920, Soltu.DM.09G030630, Soltu.DM.10G001480, Soltu.DM.10G005340, Soltu.DM.10G013720, Soltu.DM.10G016340, Soltu.DM.10G019950, Soltu.DM.10G020730, Soltu.DM.10G022890, Soltu.DM.10G025020, Soltu.DM.10G025620, Soltu.DM.10G026450, Soltu.DM.10G027030, Soltu.DM.10G027640, Soltu.DM.11G002710, Soltu.DM.11G003060,
Soltu.DM.11G004370, Soltu.DM.11G011260, Soltu.DM.11G017060, Soltu.DM.11G018040, Soltu.DM.11G018090, Soltu.DM.11G024410, Soltu.DM.11G024420, Soltu.DM.11G024570, Soltu.DM.11G024820, Soltu.DM.11G024940, Soltu.DM.11G026250, Soltu.DM.12G000030, Soltu.DM.12G001380, Soltu.DM.12G002370, Soltu.DM.12G004000, Soltu.DM.12G006390, Soltu.DM.12G008920, Soltu.DM.12G012260, Soltu.DM.12G013910, Soltu.DM.12G021630, Soltu.DM.12G022100, Soltu.DM.12G024880, Soltu.DM.12G028940

Cytoskeleton organisation > microfilament network (169):
Soltu.DM.08G027360, Soltu.DM.10G026890, Soltu.DM.02G000610, Soltu.DM.01G045430, Soltu.DM.08G008880, Soltu.DM.03G027910, Soltu.DM.12G023320, Soltu.DM.02G010020, Soltu.DM.01G039440, Soltu.DM.07G018190, Soltu.DM.09G002540, Soltu.DM.10G023460, Soltu.DM.10G001850, LOC102592678, Soltu.DM.01G050970, Soltu.DM.05G010310, Soltu.DM.02G010010, Soltu.DM.06G026320, Soltu.DM.10G001820, PGSC0003DMG400003270, Soltu.DM.08G014280, Soltu.DM.04G026700, Sotub02g005160, Soltu.DM.03G011750, Soltu.DM.05G006990,
Soltu.DM.04G008720, Soltu.DM.01G042640, Soltu.DM.06G022970, Soltu.DM.10G006800, Sotub01g029650, Soltu.DM.03G027630, Soltu.DM.12G009990, Soltu.DM.02G002390, Soltu.DM.11G023750, Soltu.DM.07G002800, Soltu.DM.04G016410, Soltu.DM.09G014150, Soltu.DM.05G019520, Soltu.DM.06G034360, Soltu.DM.06G000610, Soltu.DM.09G020770, Soltu.DM.02G002400, Soltu.DM.10G028020, Soltu.DM.08G006050, Soltu.DM.03G013550, Soltu.DM.10G025730, Soltu.DM.07G000540, Soltu.DM.08G021110, Soltu.DM.11G010790, Soltu.DM.12G002690,
Soltu.DM.S002420, Soltu.DM.10G002180, Soltu.DM.01G028770, Soltu.DM.05G021150, Soltu.DM.03G017630, Soltu.DM.10G001770, Soltu.DM.01G008360, Soltu.DM.09G009500, Soltu.DM.04G026960, Soltu.DM.06G033180, Soltu.DM.08G020900, Soltu.DM.04G003260, Soltu.DM.12G007360, Soltu.DM.11G018640, Soltu.DM.04G007480, Soltu.DM.11G008990, Soltu.DM.04G007350, Soltu.DM.02G034370, Soltu.DM.08G004320, Soltu.DM.09G014160, Soltu.DM.01G049360, Soltu.DM.12G019120, Soltu.DM.03G008830, PGSC0003DMG400021930, Soltu.DM.12G006230,
Soltu.DM.07G026780, Soltu.DM.05G018890, Soltu.DM.02G032130, Soltu.DM.04G030960, Soltu.DM.12G019570, Soltu.DM.04G026710, Soltu.DM.04G032550, Soltu.DM.06G013170, Soltu.DM.06G002100, Soltu.DM.11G016920, Soltu.DM.06G026440, Soltu.DM.09G021540, Soltu.DM.10G010890, Soltu.DM.10G027240, Soltu.DM.07G025400, Soltu.DM.11G007760, Soltu.DM.07G016880, Soltu.DM.11G020330, Soltu.DM.11G025310, Soltu.DM.10G027230, Soltu.DM.11G000030, Soltu.DM.09G002220, Soltu.DM.11G017720, Soltu.DM.11G018630, Soltu.DM.01G033230,
Soltu.DM.05G022800, Soltu.DM.05G006640, Soltu.DM.01G033320, Soltu.DM.12G025040, Soltu.DM.09G020150, Soltu.DM.09G016260, Soltu.DM.06G025740, Soltu.DM.02G027760, Soltu.DM.04G026910, Soltu.DM.05G024990, Soltu.DM.10G020560, Soltu.DM.12G025550, Soltu.DM.09G020660, Soltu.DM.08G020670, Soltu.DM.10G001880, Soltu.DM.02G004490, Soltu.DM.06G001190, Soltu.DM.08G011980, Soltu.DM.12G027200, Soltu.DM.10G029840, Soltu.DM.12G025540, Soltu.DM.05G007060, Soltu.DM.08G023500, Soltu.DM.02G011580, Soltu.DM.10G001740,
Soltu.DM.09G027230, Soltu.DM.08G010920, Soltu.DM.10G006740, Soltu.DM.04G010870, Soltu.DM.03G005010, Soltu.DM.03G029790, Soltu.DM.07G012210, Soltu.DM.09G013790, Soltu.DM.07G001030, Soltu.DM.01G034370, Soltu.DM.07G024900, Soltu.DM.08G029620, Soltu.DM.01G008630, Soltu.DM.11G002980, Soltu.DM.09G027900, Soltu.DM.01G031120, Soltu.DM.06G031460, Soltu.DM.03G027520, Soltu.DM.12G027420, Soltu.DM.03G022300, Soltu.DM.10G018390, Soltu.DM.01G039360, Soltu.DM.09G027220, Soltu.DM.05G006650, Soltu.DM.10G015720,
Soltu.DM.11G017620, Soltu.DM.06G004420, Soltu.DM.09G022880, Soltu.DM.09G024890, Soltu.DM.11G012410, Soltu.DM.09G018720, Soltu.DM.06G033350, Soltu.DM.11G022030, Soltu.DM.02G016030, Soltu.DM.12G002740, Soltu.DM.03G005470, Soltu.DM.09G015150, Soltu.DM.06G019520, Soltu.DM.02G020700, Soltu.DM.03G015750, Soltu.DM.07G003010, Soltu.DM.09G020950, Soltu.DM.01G036240, Soltu.DM.09G026710

Cytoskeleton organisation > plastid movement (12):
Soltu.DM.02G026230 Soltu.DM.04G033750 Soltu.DM.04G034990 Soltu.DM.05G002480 Soltu.DM.05G015710 Soltu.DM.07G009300 Soltu.DM.07G012250 Soltu.DM.08G012720 Soltu.DM.08G029520 Soltu.DM.10G001460 Soltu.DM.11G003060 Soltu.DM.12G005720

Cytoskeleton organisation > endoplasmic reticulum (ER) - cell/organelle membrane contact (27):
Soltu.DM.01G021970, Soltu.DM.01G022630, Soltu.DM.01G031560, Soltu.DM.01G031630, Soltu.DM.01G037650, Soltu.DM.01G039100, Soltu.DM.01G039120, Soltu.DM.01G051060, Soltu.DM.02G018780, Soltu.DM.06G012500, Soltu.DM.07G017960, Soltu.DM.07G019100, Soltu.DM.07G024940, Soltu.DM.08G000560, Soltu.DM.08G001030, Soltu.DM.08G011000, Soltu.DM.08G023940, Soltu.DM.08G024970, Soltu.DM.08G025270, Soltu.DM.09G005740, Soltu.DM.09G022880, Soltu.DM.10G007600, Soltu.DM.12G005170, Soltu.DM.12G022320, Soltu.DM.12G023140,
Sotub03g021280, Sotub04g008100

Cytoskeleton organisation > actin and tubulin folding (35):
- Soltu.DM.11G015820
- Soltu.DM.01G038090
- Soltu.DM.07G005600
- Soltu.DM.08G009080
- Soltu.DM.06G019930
- Soltu.DM.03G019270
- Soltu.DM.01G031390
- Soltu.DM.01G036480
- Soltu.DM.03G033320
- Soltu.DM.11G022370
- Soltu.DM.04G011710
- Soltu.DM.05G021300
- Soltu.DM.01G031730
- Soltu.DM.01G031720
- LOC102583875 (prefoldin subunit 1)
- Soltu.DM.05G023370
- Soltu.DM.01G031360
- Soltu.DM.06G014380
- Soltu.DM.05G027000
- Soltu.DM.03G004100
- Soltu.DM.01G025990
- Sotub10g023420
- Soltu.DM.01G003850
- Soltu.DM.05G010360
- Soltu.DM.05G022860
- Soltu.DM.07G019990
- Soltu.DM.02G025650
- Soltu.DM.08G006720
- Soltu.DM.04G009380
- Soltu.DM.05G000190
- Sotub07g016040
- Soltu.DM.01G019170
- Soltu.DM.01G026570
- Soltu.DM.04G016420
- Soltu.DM.02G006930

Cytoskeleton organisation > nuclear dynamics (19):
Soltu.DM.03G006360, Soltu.DM.05G025660, Soltu.DM.08G002070, Soltu.DM.05G001630, Soltu.DM.02G009020, Soltu.DM.09G015730, Soltu.DM.02G016990, Soltu.DM.01G040890, Soltu.DM.02G012940, Soltu.DM.02G027240, Soltu.DM.01G035950, Soltu.DM.10G000820, Soltu.DM.03G010350, Soltu.DM.07G028000, Soltu.DM.02G003070, Soltu.DM.04G018770, Soltu.DM.04G033140, Soltu.DM.10G004840, Soltu.DM.02G030010

Cytoskeleton organisation > cytoskeleton-plasma membrane-cell wall interface (4):
Soltu.DM.01G049030, Soltu.DM.06G014370, Soltu.DM.08G005810, Soltu.DM.11G014280
